Organism: Paenisporosarcina cavernae K2R23-3, genome GCF_003595195.1 (Bacilli); 5 of 5 orthologous groups of one pathway present.

- GcvP1, Glycine cleavage system protein P (pyridoxal-binding), N-terminal domain (COG0403; EC 1.4.4.2): D3873_RS06550 (WP_119883297.1, 448 aa)
- GcvP2, Glycine cleavage system protein P (pyridoxal-binding), C-terminal domain (COG1003; EC 1.4.4.2): D3873_RS06545 (WP_119883296.1, 486 aa)
- GcvT, Glycine cleavage system protein T (aminomethyltransferase) (COG0404; EC 2.1.2.10): D3873_RS06555 (WP_119883298.1, 366 aa)
- GcvH, Glycine cleavage system protein H (lipoate-binding) (COG0509): D3873_RS09260 (WP_119883769.1, 126 aa)
- Lpd, Dihydrolipoyl dehydrogenase (COG1249; EC 1.8.1.4): D3873_RS04145 (WP_119882848.1, 470 aa), D3873_RS06370 (WP_119883266.1, 476 aa)

Pathway or system: Glycine cleavage.
